Glycosylphosphatidylinositol-anchor biosynthesis in Aspergillus glaucus CBS 516.65

Class: Glycolipid biosynthesis. Proteins placed by automatic annotation (unreviewed entries).

Other members. Genes: ASPGLDRAFT_182550 (A0A1L9V3J4), ASPGLDRAFT_30236 (A0A1L9V4V0), ASPGLDRAFT_28243 (A0A1L9VC01), ASPGLDRAFT_176136 (A0A1L9VD98), ASPGLDRAFT_176407 (A0A1L9VDV6), ASPGLDRAFT_49656 (A0A1L9VEB7), ASPGLDRAFT_127392 (A0A1L9VJ79), ASPGLDRAFT_171467 (A0A1L9VK89), ASPGLDRAFT_46696 (A0A1L9VLI6), ASPGLDRAFT_65576 (A0A1L9VNZ6), ASPGLDRAFT_120590 (A0A1L9VTU2), ASPGLDRAFT_32122 (A0A1L9VUS6), ASPGLDRAFT_42815 (A0A1L9VUZ9), ASPGLDRAFT_119337 (A0A1L9VVG7), ASPGLDRAFT_62564 (A0A1L9VYE6), ASPGLDRAFT_116081 (A0A1L9VZD3), ASPGLDRAFT_115498 (A0A1L9VZL5)
